Organism: Palleronia pelagia. Proteins placed by automatic annotation (unreviewed entries).

Sub-pathway: chorismate from D-erythrose 4-phosphate and phosphoenolpyruvate
Step 2 of 7: 3-dehydroquinate synthase (EC 4.2.3.4). Genes: aroB (SAMN04488011_101803, A0A1H8C232)
  7-phospho-2-dehydro-3-deoxy-D-arabino-heptonate = 3-dehydroquinate + phosphate [RHEA:21968]
Step 3 of 7: 3-dehydroquinate dehydratase (EC 4.2.1.10). Genes: aroQ (SAMN04488011_101686, A0A1H8BQH1)
  3-dehydroquinate = 3-dehydroshikimate + H2O [RHEA:21096]
Step 4 of 7: shikimate dehydrogenase (NADP(+)) (EC 1.1.1.25). Genes: aroE (SAMN04488011_103158, A0A1H8EZQ9)
  shikimate + NADP(+) = 3-dehydroshikimate + NADPH + H(+) [RHEA:17737]
Step 5 of 7: shikimate kinase (EC 2.7.1.71). Genes: aroK (SAMN04488011_101804, A0A1H8BZS5)
  shikimate + ATP = 3-phosphoshikimate + ADP + H(+) [RHEA:13121]
Step 6 of 7: 3-phosphoshikimate 1-carboxyvinyltransferase (EC 2.5.1.19). Genes: aroA (SAMN04488011_104245, A0A1H8GY89)
  3-phosphoshikimate + phosphoenolpyruvate = 5-O-(1-carboxyvinyl)-3-phosphoshikimate + phosphate [RHEA:21256]
Step 7 of 7: chorismate synthase (EC 4.2.3.5). Genes: aroC (SAMN04488011_103312, A0A1H8FEL1)
  5-O-(1-carboxyvinyl)-3-phosphoshikimate = chorismate + phosphate [RHEA:21020]

Pathway: chorismate biosynthesis (metabolic intermediate biosynthesis) in Palleronia pelagia.
